L-arginine biosynthesis in Altericroceibacterium spongiae

Class: Amino-acid biosynthesis. Proteins placed by automatic annotation (unreviewed entries).

Sub-pathway: N(2)-acetyl-L-ornithine from L-glutamate
Step 1 of 4: amino-acid N-acetyltransferase (EC 2.3.1.1); glutamate N-acetyltransferase (EC 2.3.1.35). Genes: argJ (D6851_12915, A0A420EFI5)
  L-glutamate + acetyl-CoA = N-acetyl-L-glutamate + CoA + H(+) [RHEA:24292]
  N(2)-acetyl-L-ornithine + L-glutamate = N-acetyl-L-glutamate + L-ornithine [RHEA:15349]
Step 2 of 4: acetylglutamate kinase (EC 2.7.2.8). Genes: argB (D6851_05080, A0A420EPK3)
  N-acetyl-L-glutamate + ATP = N-acetyl-L-glutamyl 5-phosphate + ADP [RHEA:14629]
Step 3 of 4: N-acetyl-gamma-glutamyl-phosphate reductase (EC 1.2.1.38). Genes: argC (D6851_08130, A0A420EMY0)
  N-acetyl-L-glutamate 5-semialdehyde + phosphate + NADP(+) = N-acetyl-L-glutamyl 5-phosphate + NADPH + H(+) [RHEA:21588]
Step 4 of 4: acetylornithine transaminase (EC 2.6.1.11). Genes: argD (D6851_10505, A0A420EIT0)
  N(2)-acetyl-L-ornithine + 2-oxoglutarate = N-acetyl-L-glutamate 5-semialdehyde + L-glutamate [RHEA:18049]

Sub-pathway: carbamoyl phosphate from bicarbonate
Step 1 of 1: carbamoyl-phosphate synthase (glutamine-hydrolyzing) (EC 6.3.5.5). Genes: carA (D6851_14595, A0A420ECG4)
  hydrogencarbonate + L-glutamine + 2 ATP + H2O = carbamoyl phosphate + L-glutamate + 2 ADP + phosphate + 2 H(+) [RHEA:18633]
  L-glutamine + H2O = L-glutamate + NH4(+) [RHEA:15889]
Step 1 of 1: carbamoyl-phosphate synthase (glutamine-hydrolyzing) (EC 6.3.5.5); carbamoyl-phosphate synthase (ammonia) (EC 6.3.4.16). Genes: carB (D6851_14590, A0A420ECG2)
  hydrogencarbonate + L-glutamine + 2 ATP + H2O = carbamoyl phosphate + L-glutamate + 2 ADP + phosphate + 2 H(+) [RHEA:18633]
  hydrogencarbonate + NH4(+) + 2 ATP = carbamoyl phosphate + 2 ADP + phosphate + 2 H(+) [RHEA:18029]

Sub-pathway: L-arginine from L-ornithine and carbamoyl phosphate
Step 2 of 3: argininosuccinate synthase (EC 6.3.4.5). Genes: argG (D6851_12720, A0A420EF38)
  L-citrulline + L-aspartate + ATP = 2-(N(omega)-L-arginino)succinate + AMP + diphosphate + H(+) [RHEA:10932]
Step 3 of 3: argininosuccinate lyase (EC 4.3.2.1). Genes: argH (D6851_08435, A0A420EKK4)
  2-(N(omega)-L-arginino)succinate = fumarate + L-arginine [RHEA:24020]
